Protein translocation > chloroplast > inner envelope TIC translocation system > TIC-20 complex > component Tic100
Trochodendron aralioides, MapMan bin assignment (PLAZA 5.0)

Identifier: 23.1.3.1.3
Parent bin: Protein translocation > chloroplast > inner envelope TIC translocation system > TIC-20 complex

Genes assigned to this bin (1):
- TAR623G0382
